Thiamine biosynthesis in Aureliella helgolandensis Q31a

Genome GCF_007752135.1 (Planctomycetota); 7 of 11 orthologous groups present.

- ThiC, 4-amino-2-methyl-5-hydroxymethylpyrimidine (HMP) synthase ThiC (COG0422; EC 4.1.99.17): Q31a_RS28455 (WP_145085892.1, 444 aa)
  5-amino-1-(5-phospho-beta-D-ribosyl)imidazole + S-adenosyl-L-methionine = 4-amino-2-methyl-5-(phosphooxymethyl)pyrimidine + CO + 5'-deoxyadenosine + formate + L-methionine + 3 H(+)
- ThiD, Hydroxymethylpyrimidine/phosphomethylpyrimidine kinase (COG0351; EC 2.7.1.49;EC 2.7.4.7): Q31a_RS18030 (WP_197355380.1, 274 aa)
  4-amino-5-hydroxymethyl-2-methylpyrimidine + ATP = 4-amino-2-methyl-5-(phosphooxymethyl)pyrimidine + ADP + H(+); 4-amino-2-methyl-5-(phosphooxymethyl)pyrimidine + ATP = 4-amino-2-methyl-5-(diphosphooxymethyl)pyrimidine + ADP
- ThiS, Sulfur carrier protein ThiS (COG2104): Q31a_RS09315 (WP_197356557.1, 72 aa)
- ThiE, Thiamine monophosphate synthase (COG0352; EC 2.5.1.3): Q31a_RS27050 (WP_197355792.1, 346 aa)
  (1) 2-[(2R,5Z)-2-carboxy-4-methylthiazol-5(2H)-ylidene]ethyl phosphate + 4-amino-2-methyl-5-(diphosphooxymethyl)pyrimidine + 2 H(+) = thiamine phosphate + CO2 + diphosphate. (2) 2-(2-carboxy-4-methylthiazol-5-yl)ethyl phosphate + 4-amino-2-methyl-5-(diphosphooxymethyl)pyrimidine + 2 H(+) = thiamine phosphate + CO2 + diphosphate. (3) 4-methyl-5-(2-phosphooxyethyl)-thiazole + 4-amino-2-methyl-5-(diphosphooxymethyl)pyrimidine + H(+) = thiamine phosphate + diphosphate
- ThiG, Thiazole synthase ThiGH, ThiG subunit (COG2022; EC 2.8.1.10): Q31a_RS09320 (WP_145076891.1, 283 aa)
  [ThiS sulfur-carrier protein]-C-terminal-Gly-aminoethanethioate + 2-iminoacetate + 1-deoxy-D-xylulose 5-phosphate = [ThiS sulfur-carrier protein]-C-terminal Gly-Gly + 2-[(2R,5Z)-2-carboxy-4-methylthiazol-5(2H)-ylidene]ethyl phosphate + 2 H2O + H(+)
- ThiH, 2-iminoacetate synthase ThiH (COG1060; EC 4.1.99.19): Q31a_RS02275 (WP_145073378.1, 383 aa), Q31a_RS28925 (WP_145086158.1, 378 aa)
  L-tyrosine + S-adenosyl-L-methionine + NADPH = 2-iminoacetate + 4-methylphenol + 5'-deoxyadenosine + L-methionine + NADP(+)
- ThiL, Thiamine monophosphate kinase (COG0611; EC 2.7.4.16): Q31a_RS20720 (WP_197355439.1, 306 aa)
  thiamine phosphate + ATP = thiamine diphosphate + ADP
Not found in this genome: ThiI (COG0301), ThiM (COG2145), ThiN (COG1564), ThiR (COG1992)
